(R)-mevalonate biosynthesis in Halorubrum persicum

Class: Metabolic intermediate biosynthesis. Proteins placed by automatic annotation (unreviewed entries).

Sub-pathway: (R)-mevalonate from acetyl-CoA
Step 3 of 3: hydroxymethylglutaryl-CoA reductase (NADPH) (EC 1.1.1.34). Genes: DJ69_14260 (A0A2G1WGG1)
  (R)-mevalonate + 2 NADP(+) + CoA = (3S)-3-hydroxy-3-methylglutaryl-CoA + 2 NADPH + 2 H(+) [RHEA:15989]
